Organism: Leucothrix pacifica. Proteins placed by automatic annotation (unreviewed entries).

Sub-pathway: 7,8-dihydroneopterin triphosphate from GTP
Step 1 of 1: GTP cyclohydrolase I (EC 3.5.4.16). Genes: folE2 (DKW60_21400, A0A317C176)
  GTP + H2O = 7,8-dihydroneopterin 3'-triphosphate + formate + H(+) [RHEA:17473]

Pathway: 7,8-dihydroneopterin triphosphate biosynthesis (cofactor biosynthesis) in Leucothrix pacifica.
